A KEGG organism pathway
Organism: Piliocolobus tephrosceles (Ugandan red Colobus) (Eukaryotes > Animals > Mammals > Primates)
Derived from the reference map by orthology, which does not show that the pathway is active here.

Genes:
CFTR (111553406): cystic fibrosis transmembrane conductance regulator [K05031; EC 5.6.1.6]
ABCC8 (111555065): ATP-binding cassette subfamily C (CFTR/MRP) member 8 [K05032]
ABCC9 (111540565): ATP-binding cassette sub-family C member 9 [K05033]
ABCA1 (111536142): phospholipid-transporting ATPase ABCA1 isoform X1 [K05641]
ABCA2 (111553051): ATP-binding cassette, subfamily A (ABC1), member 2 [K05642]
ABCA3 (111524070): ATP-binding cassette, subfamily A (ABC1), member 3 [K05643]
ABCA4 (111555184): ATP-binding cassette, subfamily A (ABC1), member 4 [K05644]
ABCA12 (111546013): ATP-binding cassette, subfamily A (ABC1), member 12 [K05646]
ABCA13 (111552311): ATP binding cassette, subfamily A (ABC1), member 13 [K05647]
ABCA5 (111542479): ATP-binding cassette, subfamily A (ABC1), member 5 [K05648]
ABCA6 (111542483): ATP-binding cassette, subfamily A (ABC1), member 6 [K05649]
ABCA8 (111542583): ATP-binding cassette, subfamily A (ABC1), member 8 [K05650]
ABCA9 (111542484): ATP-binding cassette, subfamily A (ABC1), member 9 [K05651]
ABCA10 (111542482): ATP-binding cassette, subfamily A (ABC1), member 10 [K05652]
TAP1 (111528122): antigen peptide transporter 1 isoform X1 [K05653; EC 7.4.2.14]
TAP2 (111528120): antigen peptide transporter 2 isoform X1 [K05654; EC 7.4.2.14]
ABCB8 (111551514): ATP-binding cassette, subfamily B (MDR/TAP), member 8 [K05655]
ABCB9 (111538306): ATP-binding cassette, subfamily B (MDR/TAP), member 9 [K05656]
ABCB10 (111526204): ATP-binding cassette, subfamily B (MDR/TAP), member 10 [K05657]
ABCB1 (111552430): ATP-dependent translocase ABCB1 isoform X1 [K05658; EC 7.6.2.2]
ABCB4 (111552468): phosphatidylcholine translocator ABCB4 [K05659; EC 7.6.2.2]
ABCB5 (111545044): ATP-binding cassette, subfamily B (MDR/TAP), member 5 [K05660]
ABCB6 (111548800): ATP-binding cassette, subfamily B (MDR/TAP), member 6 [K05661]
ABCB7 (111536199): ATP-binding cassette, subfamily B (MDR/TAP), member 7 [K05662]
ABCB11 (111524523): bile salt export pump [K05664]
111524528: multidrug resistance-associated protein 1 [K05665; EC 7.6.2.3]
ABCC2 (111538791): ATP-binding cassette, subfamily C (CFTR/MRP), member 2 [K05666]
ABCC3 (111537581): ATP-binding cassette, subfamily C (CFTR/MRP), member 3 [K05667]
ABCC6 (111524549): ATP-binding cassette, subfamily C (CFTR/MRP), member 6 [K05669]
111552989: ATP-binding cassette, subfamily C (CFTR/MRP), member 13 [K05670]
ABCC11 (111524403): ATP-binding cassette, subfamily C (CFTR/MRP), member 11 [K05671]
ABCC12 (111524420): ATP-binding cassette, subfamily C (CFTR/MRP), member 12 [K05672]
ABCC4 (111546618): ATP-binding cassette, subfamily C (CFTR/MRP), member 4 [K05673]
113219596: ATP-binding cassette, subfamily C (CFTR/MRP), member 4 [K05673]
ABCC10 (111543074): ATP-binding cassette, subfamily C (CFTR/MRP), member 10 [K05674]
111534543: ATP-binding cassette sub-family D member 1 [K05675; EC 7.6.2.4]
ABCD2 (111520204): ATP-binding cassette sub-family D member 2 [K05676; EC 7.6.2.4]
ABCD3 (111555150): ATP-binding cassette sub-family D member 3 [K05677; EC 7.6.2.4]
ABCD4 (111520757): ATP-binding cassette sub-family D member 4 isoform X1 [K05678; EC 7.6.2.8]
ABCG1 (111526370): ATP-binding cassette sub-family G member 1 isoform X1 [K05679]
ABCG4 (111540006): ATP-binding cassette, subfamily G (WHITE), member 4 [K05680]
ABCG2 (111530862): broad substrate specificity ATP-binding cassette transporter ABCG2 isoform X1 [K05681]
ABCG5 (111528866): ATP-binding cassette, subfamily G (WHITE), member 5 (sterolin 1) [K05683]
ABCG8 (111528870): ATP-binding cassette, subfamily G (WHITE), member 8 (sterolin 2) [K05684]
DEFB1 (111547375): beta-defensin 1 [K23125]

The pathway described above: ABC transporters - Piliocolobus tephrosceles (Ugandan red Colobus)
KEGG pathway pteh02010
Class: Environmental Information Processing > Membrane transport
